A KEGG organism pathway
Organism: Desulfosporosinus meridiei (Prokaryotes > Bacteria > Clostridia > Desulfosporosinus)
Derived from the reference map by orthology, which does not show that the pathway is active here.

Genes:
* Desmer_0710: 5-formyltetrahydrofolate cyclo-ligase [K01934; EC 6.3.3.2]
* Desmer_3361: glycine/serine hydroxymethyltransferase [K00600; EC 2.1.2.1]
* Desmer_4568: glycine/serine hydroxymethyltransferase [K00600; EC 2.1.2.1]
* Desmer_0514: methionine synthase (B12-dependent) [K00548; EC 2.1.1.13]

The pathway described above: Folate transport and metabolism - Desulfosporosinus meridiei
KEGG pathway dmi04981
Class: Organismal Systems > Digestive system
